Pathway: Caprolactam degradation - Hymenobacter monticola
KEGG pathway hmt00930
Organism: Hymenobacter monticola (Prokaryotes > Bacteria > Bacteroidota > Hymenobacter)
Derived from the reference map by orthology, which does not show that the pathway is active here.
Class: Metabolism > Xenobiotics biodegradation and metabolism

[Reactions]
  epsilon-Caprolactone => 6-Hydroxyhexanoic acid. epsilon-Caprolactone + H2O <=> 6-Hydroxyhexanoic acid (R03751, EC 3.1.1.17). Catalysed by gluconolactonase: MTP16_07770.
  5-Carboxy-2-pentenoyl-CoA => (3S)-3-Hydroxyadipyl-CoA. 5-Carboxy-2-pentenoyl-CoA + H2O <=> (3S)-3-Hydroxyadipyl-CoA (R06942, EC 4.2.1.17). Catalysed by enoyl-CoA hydratase: MTP16_19755.
